Organism: Thermaerobacillus caldiproteolyticus. Proteins placed by automatic annotation (unreviewed entries).

Sub-pathway: CTP from cytidine
Step 1 of 3: uridine/cytidine kinase (EC 2.7.1.48). Genes: udk (HNR31_000340, A0A7V9Z3V5)
  uridine + ATP = UMP + ADP + H(+) [RHEA:16825]
  cytidine + ATP = CMP + ADP + H(+) [RHEA:24674]

Pathway: CTP biosynthesis via salvage pathway (pyrimidine metabolism) in Thermaerobacillus caldiproteolyticus.
